Pathway: Pyrimidine metabolism - Bacillus pseudomycoides 219298
KEGG pathway bmyc00240
Organism: Bacillus pseudomycoides 219298 (Prokaryotes > Bacteria > Bacilli > Bacillus)
Projected from a reference pathway through KEGG orthologs, so not all of it need apply to this organism.
Class: Metabolism > Nucleotide metabolism

## Pyrimidine deoxyribonucleotide biosynthesis, UDP => dTTP (module M00938, complete in this genome)
Step 1: UDP => dUDP. dUDP + Thioredoxin disulfide + H2O <=> Thioredoxin + UDP (R02018, EC 1.17.4.1). Catalysed by ribonucleoside-diphosphate reductase alpha chain: DJ92_3993, DJ92_3995; ribonucleoside-diphosphate reductase beta chain: DJ92_3996.
Step 2: dUDP <=> dUTP. ATP + dUDP <=> ADP + dUTP (R02331, EC 2.7.4.6). Catalysed by nucleoside-diphosphate kinase: ndk (DJ92_4164).
Step 3: dUTP => dUMP. dUTP + H2O <=> dUMP + Diphosphate (R02100, EC 3.6.1.23). Catalysed by dUTP diphosphatase: DJ92_4880.
Step 4: dUMP => dTMP. dUMP + 5,10-Methylenetetrahydrofolate <=> Dihydrofolate + dTMP (R02101, EC 2.1.1.45). Catalysed by thymidylate synthase: thyA (DJ92_4797).
Step 5: dTMP => dTDP. ATP + dTMP <=> ADP + dTDP (R02094, EC 2.7.4.9). Catalysed by dTMP kinase: tmk (DJ92_2621).
Step 6: dTDP <=> dTTP. ATP + dTDP <=> ADP + dTTP (R02093, EC 2.7.4.6). Catalysed by nucleoside-diphosphate kinase: ndk.

## Pyrimidine ribonucleotide biosynthesis, UMP => UDP/UTP,CDP/CTP (module M00052, complete in this genome)
Step 1: UMP <=> UDP. ATP + UMP <=> ADP + UDP (R00158, EC 2.7.4.22). Catalysed by uridylate kinase: pyrH (DJ92_4335), pyrH (DJ92_912).
Step 2: UDP <=> UTP. ATP + UDP <=> ADP + UTP (R00156, EC 2.7.4.6). Catalysed by nucleoside-diphosphate kinase: ndk.
Step 3: UTP => CTP. ATP + UTP + Ammonia <=> ADP + Orthophosphate + CTP (R00571, EC 6.3.4.2). Catalysed by CTP synthase: pyrG (DJ92_2432). Alternatively: ATP + UTP + L-Glutamine + H2O <=> ADP + Orthophosphate + CTP + L-Glutamate (R00573, EC 6.3.4.2). Catalysed by CTP synthase: pyrG.
Step 4: CTP <=> CDP. ATP + CDP <=> ADP + CTP (R00570, EC 2.7.4.6). Catalysed by nucleoside-diphosphate kinase: ndk.

## Deoxyribonucleotide biosynthesis, ADP/GDP/CDP/UDP => dATP/dGTP/dCTP/dUTP (module M00053, complete in this genome)
Step 1: ADP => dADP. dADP + Thioredoxin disulfide + H2O <=> Thioredoxin + ADP (R02017, EC 1.17.4.1). Catalysed by ribonucleoside-diphosphate reductase alpha chain: DJ92_3993, DJ92_3995; ribonucleoside-diphosphate reductase beta chain: DJ92_3996.
Step 2: dADP => dATP. ATP + dADP <=> ADP + dATP (R01137, EC 2.7.4.6). Catalysed by nucleoside-diphosphate kinase: ndk.
Step 3: New starting compound: GDP => dGDP. dGDP + Thioredoxin disulfide + H2O <=> GDP + Thioredoxin (R02019, EC 1.17.4.1). Catalysed by ribonucleoside-diphosphate reductase alpha chain: DJ92_3993, DJ92_3995; ribonucleoside-diphosphate reductase beta chain: DJ92_3996.
Step 4: dGDP => dGTP. ATP + dGDP <=> ADP + dGTP (R01857, EC 2.7.4.6). Catalysed by nucleoside-diphosphate kinase: ndk.
Step 5: New starting compound: CDP => dCDP. dCDP + Thioredoxin disulfide + H2O <=> Thioredoxin + CDP (R02024, EC 1.17.4.1). Catalysed by ribonucleoside-diphosphate reductase alpha chain: DJ92_3993, DJ92_3995; ribonucleoside-diphosphate reductase beta chain: DJ92_3996.
Step 6: dCDP <=> dCTP. ATP + dCDP <=> ADP + dCTP (R02326, EC 2.7.4.6). Catalysed by nucleoside-diphosphate kinase: ndk.
Step 7: New starting compound: UDP => dUDP. Reaction R02018 (DJ92_3993, DJ92_3995, DJ92_3996), as in step 1 of module M00938.
Step 8: dUDP <=> dUTP. Reaction R02331 (ndk), as in step 2 of module M00938.

## De novo pyrimidine biosynthesis, glutamine (+ PRPP) => UMP (module M00051, partly present)
Step 1: L-Glutamine => Carbamoyl phosphate. 2 ATP + L-Glutamine + HCO3- + H2O <=> 2 ADP + Orthophosphate + L-Glutamate + Carbamoyl phosphate (R00575, EC 6.3.5.5). Catalysed by carbamoyl-phosphate synthase large subunit: carB (DJ92_977); carbamoyl-phosphate synthase small subunit: carA (DJ92_978).
Step 2: Carbamoyl phosphate => N-Carbamoyl-L-aspartate. Carbamoyl phosphate + L-Aspartate <=> Orthophosphate + N-Carbamoyl-L-aspartate (R01397, EC 2.1.3.2). Catalysed by aspartate carbamoyltransferase catalytic subunit: pyrB (DJ92_980).
Step 3: N-Carbamoyl-L-aspartate <=> (S)-Dihydroorotate. (S)-Dihydroorotate + H2O <=> N-Carbamoyl-L-aspartate (R01993, EC 3.5.2.3). Catalysed by dihydroorotase: pyrC (DJ92_979).
Step 4: (S)-Dihydroorotate <=> Orotate. (S)-Dihydroorotate + NAD+ <=> Orotate + H+ + NADH (R01869, EC 1.3.1.14). Catalysed by dihydroorotate dehydrogenase electron transfer subunit: pyrK (DJ92_976); dihydroorotate dehydrogenase (NAD+) catalytic subunit: pyrD (DJ92_975).
Step 5: Orotate + 5-Phospho-alpha-D-ribose 1-diphosphate <=> Orotidine 5'-phosphate. Orotidine 5'-phosphate + Diphosphate <=> Orotate + 5-Phospho-alpha-D-ribose 1-diphosphate (R01870, EC 2.4.2.10). Catalysed by orotate phosphoribosyltransferase: pyrE (DJ92_973).
Step 6: Orotidine 5'-phosphate => UMP. Orotidine 5'-phosphate <=> UMP + CO2 (R00965, EC 4.1.1.23). Catalysed by orotidine-5'-phosphate decarboxylase: pyrF (DJ92_974).

## Further reactions
- Uracil => UMP. UMP + Diphosphate <=> Uracil + 5-Phospho-alpha-D-ribose 1-diphosphate (R00966, EC 2.4.2.9). Catalysed by uracil phosphoribosyltransferase: upp (DJ92_2409); pyrimidine operon attenuation protein / uracil phosphoribosyltransferase: pyrR (DJ92_982).
- UMP => Uridine. UMP + H2O <=> Uridine + Orthophosphate (R00963, EC 3.1.3.5). Catalysed by 5'-nucleotidase: DJ92_1196, DJ92_4092.
- Uridine => UMP. ATP + Uridine <=> ADP + UMP (R00964, EC 2.7.1.48). Catalysed by uridine kinase: udk (DJ92_1479), DJ92_75.
- Uridine => UMP. UTP + Uridine <=> UDP + UMP (R00967). Catalysed by uridine kinase: udk, DJ92_75.
- Uridine => UMP. GTP + Uridine <=> GDP + UMP (R00968, EC 2.7.1.48). Catalysed by uridine kinase: udk, DJ92_75.
- Uridine => UMP. ITP + Uridine <=> IDP + UMP (R00970). Catalysed by uridine kinase: udk, DJ92_75.
- Uridine <=> Uracil. Uridine + Orthophosphate <=> Uracil + alpha-D-Ribose 1-phosphate (R01876, EC 2.4.2.2). Catalysed by pyrimidine-nucleoside phosphorylase: pdp (DJ92_1180), pdp (DJ92_4447).
- Uridine => UMP. dGTP + Uridine <=> dGDP + UMP (R01880). Catalysed by uridine kinase: udk, DJ92_75.
- Uridine => UMP. dTTP + Uridine <=> dTDP + UMP (R02097). Catalysed by uridine kinase: udk, DJ92_75.
- Uridine => UMP. dCTP + Uridine <=> dCDP + UMP (R02327). Catalysed by uridine kinase: udk, DJ92_75.
- Uridine => UMP. dUTP + Uridine <=> dUDP + UMP (R02332). Catalysed by uridine kinase: udk, DJ92_75.
- dUMP => dUDP. ATP + dUMP <=> ADP + dUDP (R02098, EC 2.7.4.9). Catalysed by dTMP kinase: tmk.
- dUMP => Deoxyuridine. dUMP + H2O <=> Deoxyuridine + Orthophosphate (R02102, EC 3.1.3.5). Catalysed by 5'-nucleotidase: DJ92_1196, DJ92_4092.
- Deoxyuridine => dUMP. ATP + Deoxyuridine <=> ADP + dUMP (R02099, EC 2.7.1.21). Catalysed by thymidine kinase: tdk (DJ92_2424).
- Deoxyuridine <=> Uracil. Deoxyuridine + Orthophosphate <=> Uracil + 2-Deoxy-D-ribose 1-phosphate (R02484, EC 2.4.2.2). Catalysed by pyrimidine-nucleoside phosphorylase: pdp.
- dTMP => Thymidine. dTMP + H2O <=> Thymidine + Orthophosphate (R01569, EC 3.1.3.5). Catalysed by 5'-nucleotidase: DJ92_1196, DJ92_4092.
- Thymidine => dTMP. ATP + Thymidine <=> ADP + dTMP (R01567, EC 2.7.1.21). Catalysed by thymidine kinase: tdk.
- Thymidine <=> Thymine + 2-Deoxy-D-ribose 1-phosphate. Thymidine + Orthophosphate <=> Thymine + 2-Deoxy-D-ribose 1-phosphate (R01570, EC 2.4.2.2). Catalysed by pyrimidine-nucleoside phosphorylase: pdp.
- dTTP => dTMP. dTTP + H2O <=> dTMP + Diphosphate (R11323, EC 3.6.1.-). Catalysed by nucleoside triphosphate pyrophosphatase: maf (DJ92_1552).
- UTP => UMP. UTP + H2O <=> UMP + Diphosphate (R00662, EC 3.6.1.-). Catalysed by nucleoside triphosphate pyrophosphatase: maf.
- UTP => dUTP. UTP + Formate <=> dUTP + CO2 + H2O (R11635, EC 1.1.98.6). Catalysed by ribonucleoside-triphosphate reductase (formate): nrdD (DJ92_577).
- CTP => CMP. CTP + H2O <=> CMP + Diphosphate (R00515, EC 3.6.1.-). Catalysed by nucleoside triphosphate pyrophosphatase: maf.
- Cytosine <=> Cytidine. Cytidine + Orthophosphate <=> Cytosine + alpha-D-Ribose 1-phosphate (R02296, EC 2.4.2.2). Catalysed by pyrimidine-nucleoside phosphorylase: pdp.
- Cytidine => CMP. ATP + Cytidine <=> ADP + CMP (R00513, EC 2.7.1.48). Catalysed by uridine kinase: udk, DJ92_75.
- CMP => Cytidine. CMP + H2O <=> Cytidine + Orthophosphate (R00511, EC 3.1.3.5). Catalysed by 5'-nucleotidase: DJ92_1196, DJ92_4092.
- Cytidine => CMP. UTP + Cytidine <=> UDP + CMP (R00516). Catalysed by uridine kinase: udk, DJ92_75.
- CMP <=> CDP. ATP + CMP <=> ADP + CDP (R00512, EC 2.7.4.25). Catalysed by CMP/dCMP kinase: cmk (DJ92_4144).
- dCMP => dUMP. dCMP + H2O <=> dUMP + Ammonia (R01663, EC 3.5.4.12). Catalysed by dCMP deaminase: DJ92_1431.
- dCMP => Deoxycytidine. dCMP + H2O <=> Deoxycytidine + Orthophosphate (R01664, EC 3.1.3.5). Catalysed by 5'-nucleotidase: DJ92_1196, DJ92_4092.
- Deoxycytidine => dCMP. ATP + Deoxycytidine <=> ADP + dCMP (R01666, EC 2.7.1.74). Catalysed by deoxyadenosine/deoxycytidine kinase: dck (DJ92_2604).
- dCMP <=> dCDP. ATP + dCMP <=> ADP + dCDP (R01665, EC 2.7.4.25). Catalysed by CMP/dCMP kinase: cmk.
- 2'-Deoxy-5-hydroxymethylcytidine-5'-diphosphate => 2'-Deoxy-5-hydroxymethylcytidine-5'-triphosphate. 2'-Deoxy-5-hydroxymethylcytidine-5'-diphosphate + ATP <=> 2'-Deoxy-5-hydroxymethylcytidine-5'-triphosphate + ADP (R00139, EC 2.7.4.6). Catalysed by nucleoside-diphosphate kinase: ndk.
- Deoxycytidine => Deoxyuridine. Deoxycytidine + H2O <=> Deoxyuridine + Ammonia (R02485, EC 3.5.4.5). Catalysed by cytidine deaminase: cdd (DJ92_1405), cdd (DJ92_4448).
- Cytidine => CMP. GTP + Cytidine <=> GDP + CMP (R00517, EC 2.7.1.48). Catalysed by uridine kinase: udk, DJ92_75.
- Cytidine => CMP. dATP + Cytidine <=> dADP + CMP (R01548). Catalysed by uridine kinase: udk, DJ92_75.
- Cytidine => Uridine. Cytidine + H2O <=> Uridine + Ammonia (R01878, EC 3.5.4.5). Catalysed by cytidine deaminase: cdd.
- Cytidine => CMP. dGTP + Cytidine <=> dGDP + CMP (R02091). Catalysed by uridine kinase: udk, DJ92_75.
- Cytidine => CMP. dCTP + Cytidine <=> dCDP + CMP (R02371). Catalysed by uridine kinase: udk, DJ92_75.
- Cytidine => CMP. dUTP + Cytidine <=> dUDP + CMP (R02372). Catalysed by uridine kinase: udk, DJ92_75.
- CTP => dCTP. CTP + Formate <=> dCTP + CO2 + H2O (R11636, EC 1.1.98.6). Catalysed by ribonucleoside-triphosphate reductase (formate): nrdD.
- 2',3'-Cyclic UMP => 3'-UMP. 2',3'-Cyclic UMP + H2O <=> 3'-UMP (R03538, EC 3.1.4.16). Catalysed by 2',3'-cyclic-nucleotide 2'-phosphodiesterase / 3'-nucleotidase: DJ92_1222, DJ92_650, DJ92_767; 2',3'-cyclic-nucleotide 2'-phosphodiesterase: DJ92_820.
- 3'-UMP => Uridine. 3'-UMP + H2O <=> Uridine + Orthophosphate (R01877, EC 3.1.3.6). Catalysed by 2',3'-cyclic-nucleotide 2'-phosphodiesterase / 3'-nucleotidase: DJ92_1222, DJ92_650, DJ92_767.
- 2',3'-Cyclic CMP => 3'-CMP. 2',3'-Cyclic CMP + H2O <=> 3'-CMP (R03929, EC 3.1.4.16). Catalysed by 2',3'-cyclic-nucleotide 2'-phosphodiesterase / 3'-nucleotidase: DJ92_1222, DJ92_650, DJ92_767; 2',3'-cyclic-nucleotide 2'-phosphodiesterase: DJ92_820.
- 3'-CMP => Cytidine. 3'-CMP + H2O <=> Cytidine + Orthophosphate (R02370, EC 3.1.3.6). Catalysed by 2',3'-cyclic-nucleotide 2'-phosphodiesterase / 3'-nucleotidase: DJ92_1222, DJ92_650, DJ92_767.

## Compounds on the reference map, across all species
UDP; DNA; RNA; CMP; CTP; L-Glutamine; UTP; Urea; beta-Alanine; UMP; Uracil; CDP; 5-Phospho-alpha-D-ribose 1-diphosphate; Carbamoyl phosphate; Thymine; Thymidine; 3-Oxopropanoate; dCMP; Orotate; Uridine; (S)-Dihydroorotate; dTDP; dTMP; dUMP; Cytosine; Malonate; 5,6-Dihydrouracil; N-Carbamoyl-L-aspartate; dCTP; dTTP; dUTP; Cytidine; Deoxyuridine; 2-Deoxy-D-ribose 1-phosphate; dCDP; Barbiturate; Deoxycytidine; 3',5'-Cyclic CMP; 3-Hydroxypropanoate; Orotidine 5'-phosphate; Pseudouridine 5'-phosphate; (R)-3-Amino-2-methylpropanoate; dUDP; 3'-UMP; Carbamate; Pseudouridine; Methylmalonate; 2',3'-Cyclic CMP; 2',3'-Cyclic UMP; 5-Methylcytosine; 3-Ureidopropionate; 5-Hydroxymethyldeoxycytidylate; 5-Methylbarbiturate; 3'-CMP; P1,P4-Bis(5'-uridyl) tetraphosphate; 2'-Deoxy-5-hydroxymethylcytidine-5'-diphosphate; 2'-Deoxy-5-hydroxymethylcytidine-5'-triphosphate; 3-Oxo-3-ureidopropanoate; (Z)-3-Ureidoacrylate peracid; (Z)-3-Peroxyaminoacrylate; Aminoacrylate; Ureidoacrylate; 3-Oxo-3-ureidoisobutyrate; (R)-5,6-Dihydrothymine; (R)-3-Ureidoisobutyrate; 3',5'-Cyclic UMP

## Modules complete in this genome
- Pyrimidine ribonucleotide biosynthesis, UMP => UDP/UTP,CDP/CTP (M00052)
- Deoxyribonucleotide biosynthesis, ADP/GDP/CDP/UDP => dATP/dGTP/dCTP/dUTP (M00053)
- Pyrimidine deoxyribonucleotide biosynthesis, UDP => dTTP (M00938)

## Related pathways
- Pentose phosphate pathway; Arginine biosynthesis; Alanine, aspartate and glutamate metabolism; Valine, leucine and isoleucine degradation; beta-Alanine metabolism
